Organism: Streptomyces diastatochromogenes. Proteins placed by automatic annotation (unreviewed entries).

Member: purine-nucleoside phosphorylase (EC 2.4.2.1). Genes: BEK98_16510 (A0A233SJB1)
  a purine D-ribonucleoside + phosphate = a purine nucleobase + alpha-D-ribose 1-phosphate [RHEA:19805]
Member: purine-nucleoside phosphorylase (EC 2.4.2.1). Genes: BEK98_05820 (A0A233SRV2)
  a purine 2'-deoxy-D-ribonucleoside + phosphate = a purine nucleobase + 2-deoxy-alpha-D-ribose 1-phosphate [RHEA:36431]

Pathway: purine nucleoside salvage (purine metabolism) in Streptomyces diastatochromogenes.
